Pathway: alpha-Linolenic acid metabolism - Breviolum minutum Mf 1.05b.01 (Symbiodinium minutum Mf 1.05b.01)
KEGG pathway smin00592
Organism: Breviolum minutum Mf 1.05b.01 (Symbiodinium minutum Mf 1.05b.01) (Eukaryotes > Eukaryota > Sar > Alveolata)
Derived from the reference map by orthology, which does not show that the pathway is active here.
Class: Metabolism > Lipid metabolism

[Reactions]
* OPC8-CoA => trans-2-Enoyl-OPC8-CoA. OPC8-CoA + FAD <=> trans-2-Enoyl-OPC8-CoA + FADH2 (R07888, EC 1.3.3.6). Catalysed by acyl-CoA oxidase: symbB.v1.2.034764.t1 (v1.2.034764.t1), symbB.v1.2.034764.t2 (v1.2.034764.t2), symbB.v1.2.019398.t1 (v1.2.019398.t1).
* 3-Oxo-OPC8-CoA => OPC6-CoA. OPC6-CoA + Acetyl-CoA <=> CoA + 3-Oxo-OPC8-CoA (R07891, EC 2.3.1.16). Catalysed by acetyl-CoA acyltransferase 1: symbB.v1.2.036595.t1 (v1.2.036595.t1), symbB.v1.2.036596.t1 (v1.2.036596.t1), symbB.v1.2.036597.t1 (v1.2.036597.t1).
* OPC6-CoA => trans-2-Enoyl-OPC6-CoA. OPC6-CoA + FAD <=> trans-2-Enoyl-OPC6-CoA + FADH2 (R07892, EC 1.3.3.6). Catalysed by acyl-CoA oxidase: symbB.v1.2.034764.t1, symbB.v1.2.034764.t2, symbB.v1.2.019398.t1.
* 3-Oxo-OPC6-CoA => OPC4-CoA. OPC4-CoA + Acetyl-CoA <=> CoA + 3-Oxo-OPC6-CoA (R07895, EC 2.3.1.16). Catalysed by acetyl-CoA acyltransferase 1: symbB.v1.2.036595.t1, symbB.v1.2.036596.t1, symbB.v1.2.036597.t1.
* OPC4-CoA => trans-2-Enoyl-OPC4-CoA. OPC4-CoA + FAD <=> trans-2-Enoyl-OPC4-CoA + FADH2 (R07896, EC 1.3.3.6). Catalysed by acyl-CoA oxidase: symbB.v1.2.034764.t1, symbB.v1.2.034764.t2, symbB.v1.2.019398.t1.
* 3-Oxo-OPC4-CoA => (+)-7-Isojasmonic acid CoA. (+)-7-Isojasmonic acid CoA + Acetyl-CoA <=> CoA + 3-Oxo-OPC4-CoA (R07899, EC 2.3.1.16). Catalysed by acetyl-CoA acyltransferase 1: symbB.v1.2.036595.t1, symbB.v1.2.036596.t1, symbB.v1.2.036597.t1.
* Phosphatidylcholine => (9Z,12Z,15Z)-Octadecatrienoic acid. Phosphatidylcholine + H2O <=> 1-Acyl-sn-glycero-3-phosphocholine + (9Z,12Z,15Z)-Octadecatrienoic acid (R07859, EC 3.1.1.4). Catalysed by secretory phospholipase A2: symbB.v1.2.027284.t1 (v1.2.027284.t1); TAG lipase / steryl ester hydrolase / phospholipase A2 / LPA acyltransferase: symbB.v1.2.037542.t1 (v1.2.037542.t1), symbB.v1.2.016398.t1 (v1.2.016398.t1).
